# Protein homeostasis > protein quality control > ER Quality Control (ERQC) machinery > calnexin/calreticulin chaperone system > alpha-1,2 mannosidase (MNS)

Organism: Physcomitrium patens
Source: MapMan bin assignment (PLAZA 5.0)

Genes assigned to this bin (1):
- LOC112287912 (mannosyl-oligosaccharide 1,2-alpha-mannosidase MNS3)

Identifier: 19.1.1.1.3
Parent bin: Protein homeostasis > protein quality control > ER Quality Control (ERQC) machinery > calnexin/calreticulin chaperone system
